A KEGG organism pathway
Organism: Kaistella faecalis (Prokaryotes > Bacteria > Bacteroidota > Kaistella)
The steps and any description are KEGG's general ones. This genome's genes are matched to them by orthology.

## Reactions
Homogentisate => 4-Maleylacetoacetate. Homogentisate + Oxygen <=> 4-Maleylacetoacetate (R02519, EC 1.13.11.5). Catalysed by homogentisate 1,2-dioxygenase: LL667_09690.
4-Fumarylacetoacetate => Fumarate + Acetoacetate. Acetoacetate + Fumarate <=> 4-Fumarylacetoacetate + H2O (R01364, EC 3.7.1.2). Catalysed by fumarylacetoacetase: fahA (LL667_09665).

The pathway described above: Styrene degradation - Kaistella faecalis
KEGG pathway cfae00643
Class: Metabolism > Xenobiotics biodegradation and metabolism
